One subsystem of 2094119.3 (emmamglass/ProbioticsAndWomensHealth), a genome-scale metabolic model of Mycobacterium basiliense: 7 reactions and 24 genes.
The model file names no subsystems; reactions are grouped by the subsystem or pathway that their identifiers have in BiGG, VMH, KEGG or MetaCyc, so a group may be only a fragment of its pathway.
Identifiers like mmae:MMARE11_42020 are KEGG genes, often of other species, which seem to stand in for this genome's matching genes.

1. 5-androstene-3,17-dione delta5-delta4-isomerase, EC 5.3.3.1
   5-Androstene-3,17-dione ⇌ Androstenedione  (cytosol)
   Genes: mmae:MMARE11_42020 or mit:OCO_05450 or bstl:BBJ41_27575 or mmi:MMAR_4937 or msa:Mycsm_05758

2. 3-Hydroxy-9,10-Secoandrosta-1,3,5(10)-Triene-9,17-Dione,Fmnh2:Oxygen Oxidoreductase, EC 1.14.14.12
   3-HSA + O2 + FMNH2 → 3,4-Dihydroxy-9,10-secoandrosta-1,3,5(10)-triene-9,17-dione + H2O + FMN  (cytosol)
   Genes: ssyi:EKG83_18725 or mmae:MMARE11_33400 or mgo:AFA91_20495 or mmi:MMAR_5065 or mmi:MMAR_5062 or miz:BAB75_02085

3. 3,4-Dihydroxy-9,10-Secoandrosta-1,3,5(10)-Triene-9,17-Dione:Oxygen 4,5-Oxidoreductase (Decyclizing), EC 1.13.11.25
   3,4-Dihydroxy-9,10-secoandrosta-1,3,5(10)-triene-9,17-dione + O2 → 3-Hydroxy-5,9,17-trioxo-4,5:9,10-disecoandrosta-1(10),2-dien-4-oate + H+  (cytosol)
   Genes: mul:MUL_4139

4. 4,5:9,10-Diseco-3-Hydroxy-5,9,17-Trioxoandrosta-1(10),2-Diene-4-Oate Hydrolase ( (2Z,4Z)-2-Hydroxyhexa-2,4-Dienoate-Forming), EC 3.7.1.17
   3-Hydroxy-5,9,17-trioxo-4,5:9,10-disecoandrosta-1(10),2-dien-4-oate + H2O → 3-[(3aS,4S,7aS)-7a-methyl-1,5-dioxo-octahydro-1H-inden-4-yl]propanoate + (2Z,4Z)-2-hydroxyhexa-2,4-dienoate + H+  (cytosol)
   Genes: mkn:MKAN_12125

5. Androsta-1,4-Diene-3,17-Dione,Nadh:Oxygen Oxidoreductase (9Alpha-Hydroxylating), EC 1.14.13.142
   1,4-Androstadiene-3,17-dione + NADH + O2 + H+ → 9alpha-Hydroxyandrosta-1,4-diene-3,17-dione + H2O + NAD  (cytosol)
   Genes: mmi:MMAR_5015 or mxe:MYXE_09820 or ctt:CtCNB1_1359 or mmae:MMARE11_18630 or mcht:MCHIJ_12540 or aqs:DKK66_00835 or mul:MUL_4142 or mpa:MAP_2377

6. Cholesterol:Nad+ 3-Oxidoreductase, EC 1.1.1.145, 5.3.3.1
   NAD + Cholesterol ⇌ Cholestenone + NADH + H+  (cytosol)
   Genes: mcv:BN43_30163

7. Cholesterol:oxygen oxidoreductase, EC 1.1.3.6
   O2 + Cholesterol → Cholestenone + H2O2  (cytosol)
   Genes: mmae:MMARE11_37070 or mcx:BN42_50067

Subsystem: Steroid degradation